RNA biosynthesis > transcriptional regulation > transcription factor (TIFY)
Manihot esculenta, MapMan bin assignment (MapMan store resource 540)

Identifier: 15.5.42
Parent bin: RNA biosynthesis > transcriptional regulation

Genes assigned to this bin (19):
- LOC110619846 (protein TIFY 10b)
- LOC110614772 (protein TIFY 4B)
- LOC110603674 (protein TIFY 3B)
- LOC110602643 (protein TIFY 5A)
- LOC110610373 (protein TIFY 10B)
- LOC110616480 (protein TIFY 6B)
- LOC110622465 (protein TIFY 9)
- LOC110611759 (protein TIFY 8)
- LOC110630946 (protein TIFY 6B)
- LOC110601327 (protein TIFY 5A)
- LOC110613247 (protein TIFY 10A)
- LOC110620390 (protein TIFY 9)
- manes.17g082100
- LOC110612069 (protein TIFY 3B)
- LOC110625898 (protein TIFY 10A)
- LOC110602937 (protein TIFY 8)
- LOC110601436 (protein TIFY 6B)
- LOC110604210 (protein TIFY 10A)
- LOC110605476 (protein TIFY 5A)
